# Cellular respiration > tricarboxylic acid cycle > isocitrate dehydrogenase heterodimer

Organism: Allium sativum
Source: MapMan bin assignment (PLAZA 5.0)

Cellular respiration > tricarboxylic acid cycle > isocitrate dehydrogenase heterodimer > regulatory component (3):
- Asa8G04423
- Asa5G04463
- Asa8G04425

Identifier: 2.3.3
Parent bin: Cellular respiration > tricarboxylic acid cycle
Child terms with annotated genes: Cellular respiration > tricarboxylic acid cycle > isocitrate dehydrogenase heterodimer > regulatory component (3)
